Alternate Carbon Metabolism in Caldisphaera lagunensis DSM 15908
Subsystem of KBase model GCF_000317795.1, a genome-scale metabolic model of Caldisphaera lagunensis DSM 15908. It holds 4 reactions and 1 gene.
The model file names no subsystems; reactions are grouped by the subsystem or pathway that their identifiers have in BiGG, VMH, KEGG or MetaCyc, so a group may be only a fragment of its pathway.

1. Glycolate oxidase (rxn08655_c0)
   Glycolate + Ubiquinone-8 <-> Glyoxalate + Ubiquinol-8  (cytosol)
   Genes: CALAG_RS01205

2. Glycolate oxidase (rxn08656_c0)
   Glycolate + Menaquinone 8 -> Glyoxalate + Menaquinol 8  (cytosol)
   Genes: CALAG_RS01205

3. Glycolate oxidase (rxn08657_c0)
   Glycolate + 2-Demethylmenaquinone 8 -> Glyoxalate + 2-Demethylmenaquinol 8  (cytosol)
   Genes: CALAG_RS01205

4. allantoate amidohydrolase (rxn08114_c0), EC 3.5.3.9
   CO2 + 2 NH3 + Ureidoglycolate -> 2 H2O + 2 H+ + Allantoate  (cytosol)